Pathway: Methane metabolism - Solimonas sp. K1W22B-7
KEGG pathway sok00680
Organism: Solimonas sp. K1W22B-7 (Prokaryotes > Bacteria > other Gammaproteobacteria > Solimonas)
Derived from the reference map by orthology, which does not show that the pathway is active here.
Only part of this genome's gene assignments is listed here.
Class: Metabolism > Energy metabolism

Methane is metabolized principally by methanotrophs and methanogens in the global carbon cycle. Methanotrophs consume methane as the only source of carbon, while methanogens produce methane as a metabolic byproduct. Methylotrophs, which are microorganisms that can obtain energy for growth by oxidizing one-carbon compounds, such as methanol and methane, are situated between methanotrophs and methanogens. Methanogens can obtain energy for growth by converting a limited number of substrates to methane under anaerobic conditions. Three types of methanogenic pathways are known: CO2 to methane, methanol to methane, and acetate to methane. Methanogens use 2-mercaptoethanesulfonate (CoM; coenzyme M) as the terminal methyl carrier in methanogenesis and have four enzymes for CoM biosynthesis. Coenzyme B-Coenzyme M heterodisulfide reductase (Hdr), requiring for the final reaction steps of methanogenic pathway, is divided into two types: cytoplasmic HdrABC in most methanogens and membrane-bound HdrED in Methanosarcina species. In methanotrophs and methyltrophs methane is oxidized to form formaldehyde, which is at the diverging point for further oxidation to CO2 for energy source and assimilation for biosynthesis. There are three pathways that convert formaldehyde to C2 or C3 compounds: serine pathway, ribulose monophosphate pathway, and xylulose monophosphate pathway. The first two pathways are found in prokaryotes and the third is found in yeast. As a special case of methylotrophs, various amines can be used as carbon sources in trimethylamine metabolism.

## Reactions
* Glycine => L-Serine. 5,10-Methylenetetrahydrofolate + Glycine + H2O <=> Tetrahydrofolate + L-Serine (R00945, EC 2.1.2.1). Catalysed by glycine hydroxymethyltransferase: D0B54_10275, D0B54_22995.
* Oxaloacetate => (S)-Malate. (S)-Malate + NAD+ <=> Oxaloacetate + NADH + H+ (R00342, EC 1.1.1.37). Catalysed by malate dehydrogenase: D0B54_00410.
* Acetate <=> Acetyl-CoA. ATP + Acetate + CoA <=> AMP + Diphosphate + Acetyl-CoA (R00235, EC 6.2.1.1). Catalysed by acetyl-CoA synthetase: D0B54_07590, acs (D0B54_20600).
* (2R)-3-Sulfolactate => 3-Sulfopyruvate. (2R)-3-Sulfolactate + NAD+ <=> 3-Sulfopyruvate + NADH + H+ (R07136, EC 1.1.1.37). Catalysed by malate dehydrogenase: D0B54_00410.
* L-Serine => 5,10-Methylenetetrahydromethanopterin. L-Serine + 5,6,7,8-Tetrahydromethanopterin <=> 5,10-Methylenetetrahydromethanopterin + Glycine + H2O (R09099, EC 2.1.2.1). Catalysed by glycine hydroxymethyltransferase: D0B54_10275, D0B54_22995.
* S-Formylglutathione => Formate. S-Formylglutathione + H2O <=> Formate + Glutathione (R00527, EC 3.1.2.12). Catalysed by S-formylglutathione hydrolase: fghA (D0B54_02450).
